# Phenylalanine metabolism - Prionailurus bengalensis (leopard cat)
KEGG pathway pbg00360
Organism: Prionailurus bengalensis (leopard cat) (Eukaryotes > Animals > Mammals > Carnivora)
The steps and any description are KEGG's general ones. This genome's genes are matched to them by orthology.
Class: Metabolism > Amino acid metabolism

Reactions:
* Phenylacetyl-CoA => Phenylacetylglycine. Phenylacetyl-CoA + Glycine <=> Phenylacetylglycine + CoA (R05841, EC 2.3.1.192). Catalysed by glycine N-phenylacetyltransferase: 122483803.
* Phenylpyruvate <=> L-Phenylalanine. L-Phenylalanine + 2-Oxoglutarate <=> Phenylpyruvate + L-Glutamate (R00694, EC 2.6.1.1, 2.6.1.5). Catalysed by tyrosine aminotransferase: TAT (122494424); aspartate aminotransferase, cytoplasmic: GOT1L1 (122473637), GOT1 (122493121); aspartate aminotransferase, mitochondrial: GOT2 (122494285).
* Phenylpyruvate => 2-Hydroxyphenylacetate. Phenylpyruvate + Oxygen <=> 2-Hydroxyphenylacetate + CO2 (R01372, EC 1.13.11.27). Catalysed by 4-hydroxyphenylpyruvate dioxygenase: HPD (122470182).
* Phenylacetaldehyde <=> Phenylacetic acid. Phenylacetaldehyde + NAD+ + H2O <=> Phenylacetic acid + NADH + H+ (R02536, EC 1.2.1.5). Catalysed by aldehyde dehydrogenase (NAD(P)+): 122484071, ALDH3B1 (122484075), ALDH3A1 (122485015).
* Phenylacetaldehyde <=> Phenylacetic acid. Phenylacetaldehyde + NADP+ + H2O <=> Phenylacetic acid + NADPH + H+ (R02537, EC 1.2.1.5). Catalysed by aldehyde dehydrogenase (NAD(P)+): 122484071, ALDH3B1, ALDH3A1.
* Phenylpyruvate <=> 2-Hydroxy-3-phenylpropenoate (R01378, EC 5.3.2.1). Catalysed by phenylpyruvate tautomerase: MIF (122470530).
* L-Phenylalanine => Phenylpyruvate. L-Phenylalanine + H2O + Oxygen <=> Phenylpyruvate + Ammonia + Hydrogen peroxide (R00689, EC 1.4.3.2). Catalysed by L-amino-acid oxidase: 122479388, IL4I1 (122493838).
* L-Phenylalanine => Phenethylamine. L-Phenylalanine <=> Phenethylamine + CO2 (R00699, EC 4.1.1.28). Catalysed by aromatic-L-amino-acid/L-tryptophan decarboxylase: DDC (122487669).
* Phenethylamine <=> Phenylacetaldehyde. Phenethylamine + Oxygen + H2O <=> Phenylacetaldehyde + Ammonia + Hydrogen peroxide (R02613, EC 1.4.3.21, 1.4.3.4). Catalysed by monoamine oxidase: MAOA (122477722), MAOB (122477838); primary-amine oxidase: 122485627.
* L-Phenylalanine => L-Tyrosine. Tetrahydrobiopterin + L-Phenylalanine + Oxygen <=> Dihydrobiopterin + L-Tyrosine + H2O (R01795, EC 1.14.16.1). Catalysed by phenylalanine-4-hydroxylase: PAH (122472606).
